Glycerol-3-phosphate dehydrogenase [NAD(+)], cytoplasmic (Gpdh, UniProt Q9VML0)

Organism: Drosophila melanogaster
EC: 1.1.1.8
Copies in the complex: 2

Reactions catalysed
Dihydroxyacetone phosphate + NADH => Glycerol 3-phosphate + NAD
NADH + Hydrogen Ion + Dihydroxyacetone phosphate => NAD + Glycerol 3-phosphate